Organism: Paracoccus subflavus. Proteins placed by automatic annotation (unreviewed entries).

Sub-pathway: FMN from riboflavin (ATP route)
Step 1 of 1: riboflavin kinase (EC 2.7.1.26); FAD synthase (EC 2.7.7.2). Genes: EYE42_06765 (A0A4Q9G0Y3)
  riboflavin + ATP = FMN + ADP + H(+) [RHEA:14357]
  FMN + ATP + H(+) = FAD + diphosphate [RHEA:17237]

Pathway: FMN biosynthesis (cofactor biosynthesis) in Paracoccus subflavus.
